Organism: Oryza meridionalis
Source: OmeridionalisCyc enzyme list, placed on PMN pathways by enzyme name (computationally predicted pathway/genome database)

Reactions in order:
1. geranyl diphosphate + 7 3-methylbut-3-en-1-yl diphosphate => all-trans-nonaprenyl diphosphate + 7 diphosphate (EC 2.5.1.84)
   enzyme: solanesyl diphosphate synthase, encoded by OMERI05G23190, OMERI12G05680, OMERI06G24910, OMERI08G05250

Genes (4): OMERI05G23190, OMERI12G05680, OMERI06G24910, OMERI08G05250

This is the pathway nonaprenyl diphosphate biosynthesis I

Identifier: PWY-5805
Synonyms: solanesyl diphosphate biosynthesis; solanesyl pyrophosphate biosynthesis
Pathway class: All-trans Polyprenyl Diphosphate Biosynthesis
Part of: superpathway of plastoquinol biosynthesis
Linked pathways: all-trans-nonaprenyl diphosphate -> demethylmenaquinol-9 biosynthesis; all-trans-nonaprenyl diphosphate -> demethylmenaquinol-9 biosynthesis
Evidence in the reference record: experimental

Summary (from the reference record of this pathway):
Summary from MetaCyc: Isoprenoids are among the most diverse and widely distributed natural compounds. They include both essential products (sterols, quinones, prenylated proteins, chlorophylls) and secondary metabolites (plant terpenoids and hormones) [PMID 15024605]. In this pathway geranyl diphosphate and multiple units of isopentenyl diphosphate (IPP) undergo a series of polymerizations to form a polyisoprenoid chain of nine units, known as all-trans-nonaprenyl diphosphate or solanesyl diphosphate. The sequential addition of isoprenyl units to geranyl diphosphate is performed by polyprenyl diphosphate synthase enzymes such as the Rhodobacter capsulatus enzyme solanesyl diphosphate synthase. Isoprenoid units are added to a maximal length that is determined by the specific enzyme. Most organisms generate polyprenyl chains of predominantly one length. Once completed, the polyprenyl chain is incorporated into other molecules, such as quinones. On the other hand, the enzyme that attaches the polyprenyl chain to the quinone precursor molecule does not have a preference towards a particular length. Thus, the length of the polyprenyl chain in the mature quinone molecule is determined by the predominant polyprenyl diphosphate synthase enzyme of the organism. Quinones with nine isoprenyl units in the side chains are very common. They are the predominant form of plastoquinones, found in green plants and cyanobacteria, and are the major quinones in some large Gram-negative and Gram-positive genera, including the Pseudomonads and the Streptococci. For a review detailing the distribution of polyprenyl chain length in different bacteria, see [PMID 7022156]. Nine-isoprenyl quinones are also found in many animals, including the rat.
